Organism: Pseudorhodobacter antarcticus. Proteins placed by automatic annotation (unreviewed entries).

Sub-pathway: S-methyl-5-thio-alpha-D-ribose 1-phosphate from S-methyl-5'-thioadenosine (phosphorylase route)
Step 1 of 1: S-methyl-5'-thioadenosine phosphorylase (EC 2.4.2.28). Genes: mtnP (SAMN05216227_100215, A0A1H8AYL4)
  S-methyl-5'-thioadenosine + phosphate = 5-(methylsulfanyl)-alpha-D-ribose 1-phosphate + adenine [RHEA:11852]

Pathway: L-methionine biosynthesis via salvage pathway (amino-acid biosynthesis) in Pseudorhodobacter antarcticus.
